Organism: Arabidopsis thaliana
Source: AraCyc 15.0
This pathway was predicted computationally in this organism.

Reaction steps:
1. pyruvate + hydrogencarbonate + ATP => H+ + oxaloacetate + ADP + phosphate (EC 6.4.1.1)
   enzyme: pyruvate carboxylase, encoded by AT3G56130.1; evidence: computational
2. (S)-malate + NAD+ <=> H+ + oxaloacetate + NADH (EC 1.1.1.37)
   enzyme: malate dehydrogenase, encoded by PMDH2 (AT5G09660.4), PMDH1 (AT2G22780.1); located in peroxisome; evidence: computational
   enzyme: malate dehydrogenase, encoded by c-NAD-MDH1 (AT1G04410.1), c-NAD-MDH3 (AT5G56720.1), c-NAD-MDH2 (AT5G43330.1), AT3G53910.1; evidence: computational
   enzyme: malate dehydrogenase, encoded by PMDH1 (AT2G22780.1); located in peroxisome; evidence: computational, experimental, PMID 17376163
   enzyme: malate dehydrogenase (NAD), gene not recorded; evidence: experimental, PMID 9774405. Note: A NAD-MDH activity was detected in chloroplasts purified from either spinach or Arabidopsis [PMID 9774405]. The enzyme activity was not regulated by redox, i.e. incubation with dithiothreitol.
   enzyme: malate dehydrogenase (NAD), encoded by pNAD-MDH (AT3G47520.1); located in chloroplast; evidence: experimental, PMID 9774405. Note: A NAD-MDH activity was detected in chloroplasts purified from either spinach or Arabidopsis [PMID 9774405]. The enzyme activity was not regulated by redox, i.e. incubation with dithiothreitol. A cDNA clone of the Arabidopsis enzyme was isolated.
   enzyme: malate dehydrogenase, encoded by mMDH1 (AT1G53240.1), mMDH2 (AT3G15020.1); located in mitochondrion; evidence: computational
   enzyme: malate dehydrogenase, encoded by mMDH1 (AT1G53240.1); located in mitochondrion; evidence: experimental, PMID 9774405, 20876337
   enzyme: malate dehydrogenase, encoded by cyMDH; Km oxaloacetate 3230 µM, NADH 390 µM; kcat oxaloacetate 2027 /s; evidence: experimental, PMID 15388227. Note: A cDNA of a wheat cytosolic malate dehydrogenase was isolated and expressed in E.coli. The recombinant enzyme was then purified and characterized. The calculated Kcat/Km indicated that the forward reaction (malate oxidation, OAA synthesis) in the cytosol is very low, about 28-fold lower than the reverse reaction (OAA reduction, malate synthesis) [PMID 15388227].  The enzyme activity was NAD+/NADH-specific. No detected activity was observed when either NADP+ or NADPH was added [PMID 15388227].
   enzyme: AT2G22780.1, encoded by PMDH1 (AT2G22780.1); located in peroxisome; evidence: computational
   enzyme: malate dehydrogenase, encoded by mMDH2 (AT3G15020.1); located in mitochondrion; evidence: computational, experimental, PMID 20876337
   enzyme: malate dehydrogenase, encoded by pNAD-MDH (AT3G47520.1); located in chloroplast; evidence: computational, experimental, PMID 9774405
   enzyme: malate dehydrogenase, encoded by PMDH2 (AT5G09660.4); located in peroxisome; evidence: experimental, PMID 17376163, 9774405
   enzyme: malate dehydrogenase, gene not recorded; evidence: experimental, PMID 11773530. Note: When adding malate into purified wheat mitochondria, an efflux of oxaloacetate was observed indicating of malate oxidation by a mitochondrial MDH [PMID 11773530].
   enzyme: malate dehydrogenase (NAD), encoded by cMDH; Km oxaloacetate 421 µM, NADH 37 µM, NAD+ 363 µM, (S)-malate 3710 µM; evidence: experimental, PMID 9721676. Note: Little information on plant cytosolic MDH is known. cDNA of a cytosolic MDH was isolated from alfafa. The cDNA was expressed in E. coli and the recombinant protein purified and assayed [PMID 9721676]. The enzyme specificity constant (Kcat/Km) was calculated for the forward and reverse reactions and indicated a 5-fold higher specificity for malate synthesis. This is different from the wheat cytosolic MDH which was indicated to have a 28-fold higher specificity for malate synthesis [PMID 15388227].
   enzyme: AT3G47520.1, encoded by pNAD-MDH (AT3G47520.1); located in chloroplast; evidence: computational
   enzyme: AT5G09660.4, encoded by PMDH2 (AT5G09660.4); located in peroxisome; evidence: computational
   enzyme: AT3G53910.1, encoded by AT3G53910.1; evidence: computational
   enzyme: malate dehydrogenase, encoded by pNAD-MDH (AT3G47520.1); located in chloroplast; evidence: computational
3. oxaloacetate + GTP <=> CO2 + phosphoenolpyruvate + GDP (EC 4.1.1.32)
   enzyme: phosphoenolpyruvate carboxykinase (GTP), encoded by AT5G65690.2, AT5G17670.1; evidence: computational
   enzyme: phosphoenolpyruvate carboxykinase (GTP), encoded by PCK1 (AT4G37870.1); located in cytosol; evidence: computational
4. phosphoenolpyruvate + H2O <=> 2-phospho-D-glycerate (EC 4.2.1.11)
   enzyme: enolase, encoded by AT2G36530.1; evidence: experimental, PMID 12032082
   enzyme: phosphopyruvate hydratase, encoded by AT1G74030.1; located in plastid; evidence: computational, experimental, PMID 19223001
   enzyme: phosphopyruvate hydratase, encoded by AT2G29560.1; evidence: computational
5. 2-phospho-D-glycerate <=> 3-phospho-D-glycerate (EC 5.4.2.11)
   enzyme: 2,3-bisphosphoglycerate-independent phosphoglycerate mutase, encoded by AT3G08590.1, AT1G09780.1; evidence: computational
   enzyme: catalytic, encoded by AT1G22170.1; evidence: computational
   enzyme: AT3G26780.1, encoded by AT3G26780.1; evidence: computational
   enzyme: AT1G78050, encoded by AT1G78050.1; evidence: computational
6. 3-phospho-D-glycerate + ATP <=> 1,3-bisphospho-D-glycerate + ADP (EC 2.7.2.3)
   enzyme: phosphoglycerate kinase, encoded by PGK (AT1G79550.1); evidence: computational, PMID 10520454
   enzyme: phosphoglycerate kinase, encoded by AT3G12780.1, AT1G56190.1; evidence: computational
7. H+ + 1,3-bisphospho-D-glycerate + NADH <=> D-glyceraldehyde 3-phosphate + phosphate + NAD+ (EC 1.2.1.12)
   enzyme: glyceraldehyde-3-phosphate dehydrogenase (phosphorylating), encoded by GapC-2 (AT1G13440.1), CP12-2 (AT3G62410.1); evidence: computational
   enzyme: glyceraldehyde-3-phosphate dehydrogenase (phosphorylating), encoded by GapC-1 (AT3G04120.1); evidence: author statement, PMID 3055302
   enzyme: glyceraldehyde-3-phosphate dehydrogenase, encoded by GapA-1 (AT3G26650.1); located in chloroplast; evidence: author statement, computational, experimental, PMID 16258009, 3055302. Note: The A4-GADPH protein complex has a much lower affinity for NADH, but, this enzymatic activity is not subject to redox-mediated regulation and may potentially play a part in dark metabolism in chloroplasts [PMID 17031544, 4144055].
   enzyme: glyceraldehyde-3-phosphate dehydrogenase (NAD(H)-dependent, encoded by GapA-2 (AT1G12900.1) + GapB (AT1G42970.1), GapA-1 (AT3G26650.1) + GapB (AT1G42970.1); located in chloroplast; evidence: author statement, PMID 17031544. Note: The AB-GADPH protein complex has a much lower affinity for NADH, but, this enzymatic activity is not subject to redox-mediated regulation and may potentially play a part in dark metabolism in chloroplasts [PMID 17031544, 4144055].
   enzyme: glyceraldehyde-3-phosphate dehydrogenase (NAD(H)-dependent), encoded by GapA-2 (AT1G12900.1); located in chloroplast; evidence: author statement, PMID 17031544. Note: The A4-GADPH protein complex has a much lower affinity for NADH, but, this enzymatic activity is not subject to redox-mediated regulation and may potentially play a part in dark metabolism in chloroplasts [PMID 17031544, 4144055].
   enzyme: glyceraldehyde-3-phosphate dehydrogenase, encoded by GapCp-1 (AT1G79530.1), GapCp-2 (AT1G16300.1); located in plastid; evidence: experimental, PMID 19675149
   enzyme: glyceraldehyde 3-phosphate dehydrogenase, encoded by AT1G12900.5; evidence: computational
8. D-glyceraldehyde 3-phosphate <=> glycerone phosphate (EC 5.3.1.1)
   enzyme: triose-phosphate isomerase, encoded by AT3G55440.1; inhibited by glutathione disulfide; evidence: experimental, PMID 12881492
   enzyme: triose-phosphate isomerase, encoded by AT2G21170.1; located in chloroplast; evidence: computational, experimental, PMID 20097871
9. glycerone phosphate + D-glyceraldehyde 3-phosphate <=> fructose 1,6-bisphosphate (EC 4.1.2.13)
   enzyme: fructose-bisphosphate aldolase, encoded by AT2G01140.1; located in mitochondrion, chloroplast; evidence: computational, experimental, PMID 15465053
   enzyme: fructose-bisphosphate aldolase, encoded by AT4G26520.1, AT4G26530.1; evidence: author statement, computational, PMID 16797112
   enzyme: fructose-bisphosphate aldolase, encoded by AT2G21330.1, AT4G38970.1; located in chloroplast, chloroplast stroma; evidence: computational
   enzyme: fructose-bisphosphate aldolase, encoded by AT5G03690.1, AT2G36460.1, AT3G52930.1; evidence: computational
   follows step 7
10. fructose 1,6-bisphosphate + H2O => β-D-fructofuranose 6-phosphate + phosphate (EC 3.1.3.11)
   enzyme: fructose 1,6-bisphosphatase, encoded by HCEF1 (AT3G54050.1); evidence: curator inference, PMID 15448173
   enzyme: fructose-bisphosphatase, encoded by AT5G64380.1; evidence: computational
   enzyme: fructose-1,6-bisphosphatase, encoded by FINS1 (AT1G43670.1); evidence: experimental, PMID 21253566, 10998187
11. β-D-fructofuranose 6-phosphate <=> D-glucopyranose 6-phosphate (EC 5.3.1.9)
   enzyme: AT5G42740.1, encoded by AT5G42740.1
   enzyme: glucose-6-phosphate isomerase, encoded by PGI1 (AT4G24620.1); evidence: computational
   enzyme: phosphoglucose isomerase, encoded by PGI1 (AT4G24620.1); evidence: experimental, PMID 10806248
12. D-glucopyranose 6-phosphate + H2O => D-glucopyranose + phosphate (EC 3.1.3.58, 3.1.3.9)
   enzyme: sugar-terminal-phosphatase, encoded by AT2G38740.1, PAP26 (AT5G34850.1), AT4G11570.1, AT3G10970.1; evidence: computational

Genes (54): AT3G56130, PMDH2, c-NAD-MDH1, PMDH1, c-NAD-MDH3, MDH, mMDH1, cyMDH, c-NAD-MDH2, mMDH2, AT3G53910, cMDH, PCK2, PCK1, AT5G17670, LOS2, ENO1, ENOC, iPGAM2, AT1G22170, iPGAM1, MEF14, PGM, PGK, PGK1, AT1G56190, GAPC2, GAPC1, GAPA, GAPA-2, GAPB, GAPCP-1, GAPCP-2, CP12-2, TPI, TIM, PDE345, FBA7, FBA1, FBA4, FBA2, FBA6, FBA8, FBA5, HCEF1, AT5G64380, FBP, AT5G42740, PGI1, AT2G38740, PAP26, AT4G11570, AT3G10970, AT2G25870

This is the pathway gluconeogenesis III

Identifier: PWY66-399
Pathway class: Gluconeogenesis
Linked pathways: pyruvate -> 2-oxoglutarate + L-alanine <=> L-glutamate + pyruvate -> H+ + NADH + pyruvate => NAD+ + (S)-lactate
Evidence: computational

Summary:
Supporting evidence for this pathway in Arabidopsis thaliana col: Enzyme(s) that catalyzes one or more of the key reactions in this pathway were predicted in Arabidopsis thaliana col. However, there is some evidence in the literature that this pathway is specialized to species that do not include Arabidopsis thaliana col. 

Summary from MetaCyc:

General Background

Blood glucose levels in mammals are maintained during fasting by utilization of liver glycogen stores. When this reserve is depleted, glucose must be generated from non-sugar carbon substrates in the process known as gluconeogenesis. Most of the reactions in the process are the exact reversal of glycolysis reactions. However, the three reactions of glycolysis catalyzed by glucokinase/hexokinase, phosphofructokinase and pyruvate kinase that occur with a free energy change are circumvented during gluconeogenesis by using different enzymes.

Gluconeogenesis in mammals is perfomed primarily in the liver and to a lesser extent in the kidney cortex and intestine. The pathway is considered to start with pyruvate. The liver utilizes mainly lactate (EC 1.1.1.27) and alanine (EC 2.6.1.2) as the pyruvate source [PMID 458501]. Glycerol can also function as a gluconeogenic precursor, entering the pathway at the level of dihydroxyacetone phosphate (EC 2.7.1.30 and EC 1.1.1.8).

Lactate is formed in skeletal muscle cells during anaerobic glycolysis [PMID 14960150]. It is converted to pyruvate by lactate dehydrogenase. The conversion of glucose to lactate and back to glucose is referred to as the Cori cycle [PMID 5355347, 10484349].

In humans, gluconeogenesis occurs during periods of fasting or rigorous exercise. As carbohydrates are limited under these circumstances, it is often associated with ketosis. Hepatic gluconeogenesis is tightly regulated by the opposing actions of insulin and glucagon [PMID 19450513]. 

About this Pathway 

In mammals gluconeogenesis is initiated in the mitochondria with the carboxylation of pyruvate to form oxaloacetate. This reaction is catalyzed by pyruvate carboxylase and requires 1 molecule of ATP [PMID 13840551]. The enzyme is stimulated by high levels of acetyl coA produced by β oxidation of fatty acids and inhibited by high levels of ADP [PMID 9597748].

Most of the remaining steps of gluconeogenesis occur in the cytosol. Since oxaloacetate cannot leave the mitochondria, two enzymes, mitochondrial malate dehydrogenase and cytosolic malate dehydrogenase, form part of a shuttle to transport oxaloacetate from the mitochondria to the cytosol. Oxaloacetate is first reduced to malate in an NADH-dependent reaction catalyzed by mitochondrial malate dehydrogenase. Malate is transported into the cytosol and oxidized back to oxaloacetate by cytosolic malate dehydrogenase [PMID 6849808].

The cytosolic phosphoenolpyruvate decarboxylase decarboxylates and phosphorylates oxaloacetate to form phosphoenolpyruvate at the expense of 1 mole of GTP [PMID 6304730]. The next steps are akin to reverse glycolysis, with the exception of the rate limiting step of gluconeogenesis, the conversion of fructose-1,6-bisphosphate to fructose-6-phosphate, which is catalyzed by the gluconeogenic enzyme fructose-1,6-bisphosphatase [PMID 8387495].

The final step of gluconeogenesis occurs in the lumen of the endoplasmic reticulum, where glucose-6-phosphate is hydrolyzed to glucose by glucose-6-phosphatase [PMID 12093795]. Glucose transporters in the endoplasmic reticulum membrane then shuttle glucose into the cytoplasm [PMID 8211187]. Since many tissues (for example, skeletal muscle) lack glucose-6-phosphatase, in these tissues gluconeogenesis is utilized for the synthesis of glycogen rather than free glucose.
